Organism: Vibrio ordalii FS-238. Proteins placed by automatic annotation (unreviewed entries).

Sub-pathway: phenylpyruvate from prephenate
Step 1 of 1: prephenate dehydratase (EC 4.2.1.51); chorismate mutase (EC 5.4.99.5). Genes: A1QS_02470 (A0A853R8B0)
  prephenate + H(+) = 3-phenylpyruvate + CO2 + H2O [RHEA:21648]
  chorismate = prephenate [RHEA:13897]

Pathway: L-phenylalanine biosynthesis (amino-acid biosynthesis) in Vibrio ordalii FS-238.
